Phospholipid metabolism in Oceanisphaera profunda

Class: Lipid metabolism. Proteins placed by automatic annotation (unreviewed entries).

Member: acyl phosphate:glycerol-3-phosphate acyltransferase (EC 2.3.1.275). Genes: plsY (CBP31_05175, A0A1Y0D3I7)
  an acyl phosphate + sn-glycerol 3-phosphate = a 1-acyl-sn-glycero-3-phosphate + phosphate [RHEA:34075]
Member: phosphate acyltransferase (EC 2.3.1.274). Genes: plsX (CBP31_15165, A0A1Y0D8B6)
  a fatty acyl-[ACP] + phosphate = an acyl phosphate + holo-[ACP] [RHEA:42292]
